Organism: Vibrio cholerae O1 biovar El Tor N16961, genome GCF_000006745.1 (Gammaproteobacteria); 7 of 8 orthologous groups of one pathway present.

- CysN, Sulfate adenylyltransferase large subunit (COG2895; EC 2.7.7.4): VC_RS12335 (WP_001057929.1, 476 aa)
  sulfate + ATP + H(+) = adenosine 5'-phosphosulfate + diphosphate
- CysC, Adenylylsulfate kinase (COG0529; EC 2.7.1.25): VC_RS12330 (WP_000043054.1, 215 aa)
  adenosine 5'-phosphosulfate + ATP = 3'-phosphoadenylyl sulfate + ADP + H(+)
- CysH, Phosphoadenylyl sulfate (PAPS) reductase (COG0175; EC 1.8.4.8): VC_RS01935 (WP_001133791.1, 253 aa), VC_RS12340 (WP_001883909.1, 315 aa)
  [thioredoxin]-disulfide + sulfite + adenosine 3',5'-bisphosphate + 2 H(+) = [thioredoxin]-dithiol + 3'-phosphoadenylyl sulfate
- CysJ, Sulfite reductase alpha subunit (flavoprotein) (COG0369; EC 1.8.1.2): VC_RS01925 (WP_000103469.1, 607 aa)
  hydrogen sulfide + 3 NADP(+) + 3 H2O = sulfite + 3 NADPH + 4 H(+)
- CysI, Sulfite reductase beta subunit (hemoprotein) (COG0155; EC 1.8.1.2): VC_RS01930 (WP_001275671.1, 577 aa)
  hydrogen sulfide + 3 NADP(+) + 3 H2O = sulfite + 3 NADPH + 4 H(+)
- CysE, Serine acetyltransferase (COG1045; EC 2.3.1.30): VC_RS04565 (WP_000098186.1, 184 aa), VC_RS04585 (WP_000266826.1, 143 aa), VC_RS12770 (WP_000806519.1, 273 aa)
  L-serine + acetyl-CoA = O-acetyl-L-serine + CoA
- CysK, Cysteine synthase (COG0031; EC 2.5.1.47): VC_RS02725 (WP_001279365.1, 295 aa), VC_RS04790 (WP_000036918.1, 322 aa), VC_RS05215 (WP_000337335.1, 355 aa)
  O-acetyl-L-serine + hydrogen sulfide = L-cysteine + acetate
Not found in this genome: MET3 (COG2046)

Pathway or system: Cysteine biosynthesis.
